Pathway: Chloroalkane and chloroalkene degradation - Lacinutrix neustonica
KEGG pathway lnu00625
Organism: Lacinutrix neustonica (Prokaryotes > Bacteria > Bacteroidota > Lacinutrix)
The steps and any description are KEGG's general ones. This genome's genes are matched to them by orthology.
Class: Metabolism > Xenobiotics biodegradation and metabolism

Reactions
- Chloroacetaldehyde => Chloroacetic acid. Chloroacetaldehyde + NAD+ + H2O <=> Chloroacetic acid + NADH + H+ (R05286, EC 1.2.1.3). Catalysed by aldehyde dehydrogenase (NAD+): N7U66_02860.
- trans-3-Chloroallyl aldehyde => trans-3-Chloroacrylic acid. trans-3-Chloroallyl aldehyde + H2O <=> trans-3-Chloroacrylic acid + 2 H+ (R05237, EC 1.2.1.3). Catalysed by aldehyde dehydrogenase (NAD+): N7U66_02860.
- cis-3-Chloroallyl aldehyde => cis-3-Chloroacrylic acid. cis-3-Chloroallyl aldehyde + H2O <=> cis-3-Chloroacrylic acid + 2 H+ (R05238, EC 1.2.1.3). Catalysed by aldehyde dehydrogenase (NAD+): N7U66_02860.
